Organism: Brassica oleracea
Source: MapMan bin assignment (PLAZA 5.0)

Methylesterase (109):
BolC1t00521H, BolC1t00977H, BolC1t01743H, BolC1t03042H, BolC1t03506H, BolC1t03908H, BolC1t04972H, BolC1t04973H, BolC1t04978H, BolC1t04983H, BolC1t05362H, BolC1t05366H, BolC1t05584H, BolC1t05682H, BolC2t06273H, BolC2t06274H, BolC2t06367H, BolC2t06371H, BolC2t06977H, BolC2t07034H, BolC2t07077H, BolC2t07706H, BolC2t07983H, BolC2t08177H, BolC2t10963H,
BolC2t11784H, BolC3t12787H, BolC3t12789H, BolC3t12906H, BolC3t13001H, BolC3t14289H, BolC3t15344H, BolC3t15426H, BolC3t15570H, BolC3t15572H, BolC3t15916H, BolC3t16443H, BolC3t16518H, BolC3t16704H, BolC3t16954H, BolC3t16956H, BolC3t17136H, BolC3t17598H, BolC3t18415H, BolC3t18827H, BolC3t19101H, BolC3t19439H, BolC3t20972H, BolC4t21672H, BolC4t21731H,
BolC4t22050H, BolC4t22237H, BolC4t22770H, BolC4t22774H, BolC4t22786H, BolC4t22788H, BolC4t24601H, BolC4t24735H, BolC4t24935H, BolC4t26672H, BolC4t28505H, BolC4t28652H, BolC4t28743H, BolC4t28770H, BolC5t28926H, BolC5t29140H, BolC5t30939H, BolC5t33682H, BolC5t33986H, BolC5t34704H, BolC5t34813H, BolC5t34814H, BolC5t34815H, BolC6t36033H, BolC6t36709H,
BolC6t36710H, BolC6t37980H, BolC7t43656H, BolC7t44321H, BolC7t44647H, BolC7t44669H, BolC7t45062H, BolC7t46401H, BolC8t46827H, BolC8t48328H, BolC8t49092H, BolC8t50039H, BolC8t51018H, BolC8t51158H, BolC8t51289H, BolC8t51696H, BolC8t52347H, BolC8t52707H, BolC9t53117H, BolC9t53118H, BolC9t53119H, BolC9t53350H, BolC9t53520H, BolC9t55242H, BolC9t55245H,
BolC9t56956H, BolC9t56958H, BolC9t57194H, BolC9t57508H, BolC9t58512H, BolC9t59537H, BolC9t59698H, BolC9t59699H, BolC9t59928H

Methylesterase inhibitor (4):
BolC8t47376H, BolC5t32301H, BolC1t04668H, BolC1t04666H

MapMan bin: Cell wall organisation > pectin > homogalacturonan > modification and degradation
Identifier: 21.3.1.2
Parent bin: Cell wall organisation > pectin > homogalacturonan
Child terms with annotated genes: Cell wall organisation > pectin > homogalacturonan > modification and degradation > pectin methylesterase (109); Cell wall organisation > pectin > homogalacturonan > modification and degradation > pectin methylesterase inhibitor (4)
